MapMan bin: Protein translocation > peroxisome > importomer translocation system > receptor export system > PEX1-PEX6 membrane anchor component PEX26
Species: Cucumis sativus
Database: MapMan bin assignment (MapMan store resource 536)
Identifier: 23.4.1.5.2
Parent bin: Protein translocation > peroxisome > importomer translocation system > receptor export system

Genes assigned to this bin (1):
- csav3_3g021160
